# Aeromonas jandaei JUNP479

Carbohydrate-active enzymes of this genome, by CAZy family (locus or protein name [GenBank protein]).
Taxonomy ID: 650
Lineage: cellular organisms; Bacteria; Pseudomonadati; Pseudomonadota; Gammaproteobacteria; Aeromonadales; Aeromonadaceae; Aeromonas
Glycoside Hydrolases (GH) in 45 proteins; GlycosylTransferases (GT) in 42 proteins; Carbohydrate Esterases (CE) in 6 proteins; Auxiliary Activitys (AA) in 1 proteins; Carbohydrate-Binding Modules (CBM) in 22 proteins

GH1 (1): JUNP479_0225 [BCS47569.1]
GH2 (2): JUNP479_2450 [BCS49731.1]; JUNP479_2756 (LacZ) [BCS50012.1]
GH4 (1): JUNP479_1208 [BCS48528.1]
GH9 (1): JUNP479_3828 [BCS51025.1]
GH13 (5): JUNP479_3157 [BCS50389.1]; JUNP479_1448 (MalS) [BCS48765.1]; JUNP479_3753 [BCS50962.1]; JUNP479_3134 (TreC) [BCS50372.1]; JUNP479_0418 [BCS47749.1]
GH18+CBM5+CBM5 (1): JUNP479_3609 [BCS50823.1]
GH18+CBM5+CBM73 (1): JUNP479_2557 (ChiA) [BCS49827.1]
GH19 (1): JUNP479_3602 (fragment) [BCS50816.1]
GH20 (3): JUNP479_1121 [BCS48441.1]; JUNP479_1135 [BCS48455.1]; JUNP479_3826 [BCS51023.1]
GH23 (7): JUNP479_3039 [BCS50287.1]; JUNP479_3257 [BCS50489.1]; JUNP479_4070 [BCS51263.1]; JUNP479_1093 (SlT) [BCS48415.1]; JUNP479_2201 [BCS49491.1]; JUNP479_1691 [BCS49005.1]; JUNP479_0101 (MltF) [BCS47447.1]
GH23+CBM50+CBM50+CBM50 (1): JUNP479_4097 [BCS51289.1]
GH36 (1): JUNP479_0656 [BCS47987.1]
GH38 (1): JUNP479_0765 (MngB) [BCS48095.1]
GH73 (1): JUNP479_1050 (FlgJ) [BCS48372.1]
GH77 (1): JUNP479_3341 (MalQ) [BCS50561.1]
GH84 (1): JUNP479_1177 [BCS48497.1]
GH102 (1): JUNP479_0411 (MltA) [BCS47742.1]
GH103 (2): JUNP479_3657 (Mltβ-2) [BCS50866.1]; JUNP479_1111 (Mltβ-1) [BCS48431.1]
GH104 (2): JUNP479_2324 (R_1) [BCS49606.1]; JUNP479_4283 (R_2) [BCS51472.1]
GHnc (2): JUNP479_1890 [BCS49191.1]; JUNP479_0511 [BCS47842.1]
GT1 (1): JUNP479_1798 [BCS49104.1]
GT2 (8): JUNP479_3536 [BCS50750.1]; JUNP479_0644 [BCS47975.1]; JUNP479_1445 [BCS48762.1]; JUNP479_2486 [BCS49761.1]; JUNP479_1982 (HmsR) [BCS49283.1]; JUNP479_1232 [BCS48552.1]; JUNP479_2280 (ArnC) [BCS49562.1]; JUNP479_2593 [BCS49857.1]
GT4 (9): JUNP479_0629 (SypI) [BCS47960.1]; JUNP479_0628 (fragment) [BCS47959.1]; JUNP479_1131 [BCS48451.1]; JUNP479_2592 [BCS49856.1]; JUNP479_2590 [BCS49854.1]; JUNP479_2705 [BCS49961.1]; JUNP479_0646 [BCS47977.1]; JUNP479_0643 [BCS47974.1]; JUNP479_1226 [BCS48546.1]
GT4+CE4 (1): JUNP479_2703 [BCS49959.1]
GT5 (1): JUNP479_2019 (GlgA) [BCS49320.1]
GT9 (4): JUNP479_2485 (RfaF) [BCS49760.1]; JUNP479_2665 [BCS49925.1]; JUNP479_2708 [BCS49964.1]; JUNP479_2487 [BCS49762.1]
GT19 (1): JUNP479_1512 (LpxB) [BCS48829.1]
GT25 (1): JUNP479_2706 [BCS49962.1]
GT28 (1): JUNP479_3050 (MurG) [BCS50298.1]
GT30 (1): JUNP479_2484 (WaaA) [BCS49759.1]
GT35 (1): JUNP479_0234 [BCS47578.1]
GT51 (4): JUNP479_3730 (MrcA) [BCS50939.1]; JUNP479_0969 (PbpC) [BCS48293.1]; JUNP479_3371 (MrcB) [BCS50591.1]; JUNP479_0374 (MtgA) [BCS47705.1]
GT83 (1): JUNP479_2283 (ArnT) [BCS49565.1]
GT104 (1): JUNP479_3696 [BCS50905.1]
GT119 (2): JUNP479_3049 (FtsW) [BCS50297.1]; JUNP479_3658 (MrdB) [BCS50867.1]
GT121 (2): JUNP479_2704 [BCS49960.1]; JUNP479_0630 (SypL) [BCS47961.1]
GTnc (3): JUNP479_0633 (SypN) [BCS47964.1]; JUNP479_0946 (fragment) [BCS48270.1]; JUNP479_1447 [BCS48764.1]
CE2 (1): JUNP479_1129 [BCS48449.1]
CE4+GH153 (1): JUNP479_1983 (PgaB) [BCS49284.1]
CE9 (2): JUNP479_1124 (Nagα-2) [BCS48444.1]; JUNP479_3506 (Nagα-1) [BCS50722.1]
CE11 (1): JUNP479_3055 (LpxC) (fragment) [BCS50303.1]
AA10+CBM73 (1): JUNP479_1987 [BCS49288.1]
CBM5+CBM5 (1): JUNP479_3610 [BCS50824.1]
CBM5+GH19 (1): JUNP479_0383 [BCS47714.1]
CBM5+GH19+CBM73 (1): JUNP479_3611 [BCS50825.1]
CBM13 (1): JUNP479_2657 [BCS49917.1]
CBM34+GH13 (1): JUNP479_2764 [BCS50020.1]
CBM41+CBM48+GH13 (1): JUNP479_1967 [BCS49268.1]
CBM48+GH13 (3): JUNP479_0300 (Glgx-1) [BCS47644.1]; JUNP479_3340 (GlgB) [BCS50560.1]; JUNP479_3339 (Glgx-2) [BCS50559.1]
CBM50 (2): JUNP479_2377 [BCS49658.1]; JUNP479_1745 [BCS49051.1]
CBM50+CBM50 (1): JUNP479_3436 (NlpD) [BCS50656.1]
CBM73+GH18+CBM5 (1): JUNP479_3619 [BCS50828.1]
CBMnc (1): JUNP479_2656 [BCS49916.1]